Phospholipid metabolism in Kingella negevensis

Class: Lipid metabolism. Proteins placed by automatic annotation (unreviewed entries).

Member: acyl phosphate:glycerol-3-phosphate acyltransferase (EC 2.3.1.275). Genes: plsY (KEBURONENSIS_01721, A0A238TEJ2)
  an acyl phosphate + sn-glycerol 3-phosphate = a 1-acyl-sn-glycero-3-phosphate + phosphate [RHEA:34075]
Member: phosphate acyltransferase (EC 2.3.1.274). Genes: plsX (KEBURONENSIS_00121, A0A238HEZ4)
  a fatty acyl-[ACP] + phosphate = an acyl phosphate + holo-[ACP] [RHEA:42292]
